Lipoprotein biosynthesis (signal peptide cleavage) in Serinicoccus hydrothermalis

Class: Protein modification. Proteins placed by automatic annotation (unreviewed entries).

Other members. Genes: lspA (SGUI_0868, A0A1B1NA30)
